Arginine and proline metabolism in Lachnospiraceae nov ERR2230148
Subsystem of AGORA2 Lachnospiraceae nov ERR2230148, a genome-scale metabolic model of Lachnospiraceae nov ERR2230148, version 2.01. It holds 19 reactions and 20 genes.
Reactions are grouped by the subsystem they have in other AGORA2 strains.

reaction | equation | compartment | EC | gene rule | PMID
5DOAN: 5-deoxyadenosine nuclosidase | 5-Deoxyadenosine + H2O => 5-deoxyribose + Adenine | cytoplasm | - | - | -
ACOTA: acetylornithine transaminase | N(2)-acetyl-L-ornithine + 2-Oxoglutarate <=> 2-acetamido-5-oxopentanoate + L-glutamate | cytoplasm | 2.6.1.11 | ERR2230148.contigs.RAST.CDS.1699 | -
ORNTAC: ornithine transacetylase | N(2)-acetyl-L-ornithine + L-glutamate <=> N-acetyl-L-glutamate(2-) + Ornithine | cytoplasm | 2.3.1.35 | ERR2230148.contigs.RAST.CDS.1701 | -
ACGK: acetylglutamate kinase | N-acetyl-L-glutamate(2-) + ATP => N-acetyl-L-gamma-glutamyl phosphate(3-) + ADP | cytoplasm | 2.7.2.8 | ERR2230148.contigs.RAST.CDS.1700 | -
ORNCD: ornithine cyclodeaminase | Ornithine => Ammonium + L-proline | cytoplasm | 4.3.1.12 | ERR2230148.contigs.RAST.CDS.994 | -
P5CRyr: L-ProlineNADP+ 5-oxidoreductase | NADP+ + L-proline <=> 1-Pyrroline-5-carboxylate + 2 H+ + NADPH | cytoplasm | 1.5.1.2 | ERR2230148.contigs.RAST.CDS.1937 or ERR2230148.contigs.RAST.CDS.3222 | -
PRO1x: L-ProlineNAD+ 5-Oxidoreductase | NAD+ + L-proline => 1-Pyrroline-5-carboxylate + 2 H+ + NADH | cytoplasm | 1.5.1.2, 1.5.99.8 | ERR2230148.contigs.RAST.CDS.1937 or ERR2230148.contigs.RAST.CDS.3222 | -
ADMDC: Adenosylmethionine Decarboxylase | S-Adenosyl-L-methionine + H+ => S-Adenosylmethioninamine + CO2 | cytoplasm | 4.1.1.50 | ERR2230148.contigs.RAST.CDS.1732 | -
ALPHNH: allophanate hydrolase | Allophanate + H2O + 3 H+ => 2 CO2 + 2 Ammonium | cytoplasm | 3.5.1.54 | ERR2230148.contigs.RAST.CDS.2404 and ERR2230148.contigs.RAST.CDS.2405 | -
AMID: amidase | 4-Guanidinobutanamide + H2O => 4-Guanidinobutanoate + Ammonium | cytoplasm | 3.5.1.4 | ERR2230148.contigs.RAST.CDS.680 | -
AMID2: amidase | H2O + 2-Phenylacetamide => Ammonium + phenylacetate | cytoplasm | 3.5.1.4 | ERR2230148.contigs.RAST.CDS.680 | -
AMID4: amidase | Acetamide + H2O => Acetate + Ammonium | cytoplasm | 3.5.1.4 | ERR2230148.contigs.RAST.CDS.680 | -
AMID5: amidase | Acrylamide + H2O => acrylate + Ammonium | cytoplasm | 3.5.1.4 | ERR2230148.contigs.RAST.CDS.680 | -
ARGDC: arginine decarboxylase | L-arginine + H+ => agmatinium(2+) + CO2 | cytoplasm | 4.1.1.19 | ERR2230148.contigs.RAST.CDS.544 or ERR2230148.contigs.RAST.CDS.1731 | -
AGMT: agmatinase | agmatinium(2+) + H2O => Putrescine + Urea | cytoplasm | 3.5.3.11 | ERR2230148.contigs.RAST.CDS.1729 | -
EHGLAT: L-Erythro-4-Hydroxyglutamate:2-Oxoglutarate Aminotransferase | 2-Oxoglutarate + erythro-4-hydroxy-L-glutamate(1-) => 4-hydroxy-2-oxoglutarate(2-) + L-glutamate | cytoplasm | 2.6.1.1 | ERR2230148.contigs.RAST.CDS.846 or ERR2230148.contigs.RAST.CDS.865 or ERR2230148.contigs.RAST.CDS.1033 or ERR2230148.contigs.RAST.CDS.885 | -
DDPGA: 2-dehydro-3-deoxy-phosphogluconate aldolase | 4-hydroxy-2-oxoglutarate(2-) <=> glyoxylate + Pyruvate | cytoplasm | 4.1.2.14 | ERR2230148.contigs.RAST.CDS.2720 and ERR2230148.contigs.RAST.CDS.2720 | -
MTAN: methylthioadenosine nucleosidase | 5-Methylthioadenosine + H2O => 5-Methylthio-D-ribose + Adenine | cytoplasm | 3.2.2.16 | ERR2230148.contigs.RAST.CDS.510 and ERR2230148.contigs.RAST.CDS.510 | -
MTRI: 5-Methylthioribose-1-Phosphate Isomerase | 5-Methylthio-5-deoxy-D-ribose 1-phosphate <=> 5-Methylthio-5-deoxy-D-ribulose 1-phosphate | cytoplasm | 5.3.1.23 | ERR2230148.contigs.RAST.CDS.2890 | -